EMBL GEMs Methyloversatilis discipulorum FAM1: Reactions with no subsystem
Organism: Methyloversatilis discipulorum FAM1
20 reactions and 15 genes.

1. CYSS2, EC 2.5.1.47
   O-Acetyl-L-serine + Thiosulfate → Acetate + S-Sulfo-L-cysteine  (cytosol)
   Genes: cysM

2. LL-diaminopimelate aminotransferase, EC 2.6.1.83
   LL-2,6-Diaminoheptanedioate + 2-Oxoglutarate → L-Glutamate + H+ + H2O + 2,3,4,5-Tetrahydrodipicolinate  (cytosol)
   Genes: WP_019915314.1

3. Biomass reaction
   0.000215957 10-Formyltetrahydrofolate + 0.497466 L-Alanine + 0.000215957 S-Adenosyl-L-methionine + 0.286451 L-Arginine + 0.233442 L-Asparagine + 0.233442 L-Aspartate + 52.4155 ATP + 0.00504062 Calcium + 0.00504062 Chloride + 0.000557809 Coenzyme A + 9.68419e-05 Co2+ + 0.129292 CTP + 0.000686609 Cu2+ + 0.0886878 L-Cysteine + 0.0253397 DATP + 0.0261638 DCTP + 0.0261638 DGTP + 0.0253397 DTTP + 0.000215957 Flavin adenine dinucleotide oxidized + 0.00650293 Fe2+ + 0.00756142 Fe3+ + 0.254849 L-Glutamine + 0.254849 L-Glutamate + 0.59329 Glycine + 0.208303 GTP + 47.0666 H2O + 0.0917461 L-Histidine + 0.281354 L-Isoleucine + 0.189029 Potassium + 0.436303 L-Leucine + 0.332324 L-Lysine + 0.148832 L-Methionine + 0.00840103 Magnesium + 0.000215957 5,10-Methylenetetrahydrofolate + 0.000669178 Mn2+ + 9.68419e-05 Menaquinol 8 + 0.00177318 Nicotinamide adenine dinucleotide + 0.000432883 Nicotinamide adenine dinucleotide phosphate + 0.179414 L-Phenylalanine + 0.214074 L-Proline + 0.000215957 Pyridoxal 5'-phosphate + 0.000215957 Riboflavin + 0.208977 L-Serine + 0.004201 Sulfate + 0.000215957 5,6,7,8-Tetrahydrofolate + 0.000215957 Thiamine diphosphate + 0.245675 L-Threonine + 0.0550478 L-Tryptophan + 0.133541 L-Tyrosine + 0.0968419 Undecaprenyl-diphospho-N-acetylmuramoyl-(N-acetylglucosamine)-L-ala-D-glu-meso-2,6-diaminopimeloyl-D-ala-D-ala + 0.139553 UTP + 0.409798 L-Valine + 0.000330231 Zinc → 52.2462 ADP + 52.2462 H+ + 52.242 Phosphate + 0.749462 Diphosphate  (cytosol)

4. 3 hydroxyacyl CoA dehydratase  3 hydroxydodecanoyl CoA
   (S)-3-Hydroxydodecanoyl-CoA ⇌ H2O + Trans Dodec 2 enoyl CoA  (cytosol)
   Genes: METFAM1_RS0102330

5. NAD(P)H-flavin oxidoreductase, EC 1.5.1.39
   Reduced FMN + Nicotinamide adenine dinucleotide phosphate → FMN + H+ + Nicotinamide adenine dinucleotide phosphate - reduced  (cytosol)
   Genes: METFAM1_RS0111385

6. Glutaredoxin reductase, EC 1.8.4.2
   Glutaredoxin (oxidized) + 2 Reduced glutathione → Glutaredoxin (reduced) + Oxidized glutathione  (cytosol)
   Genes: grxC or grxD or METFAM1_RS0103170

7. Glutathione peroxidase
   Oxidized glutathione + 2 H2O ⇌ 2 Reduced glutathione + Hydrogen peroxide  (extracellular space)
   Genes: METFAM1_RS0100150

8. 3 hydroxyacyl CoA dehydrogenase  acetoacetyl CoA
   Acetoacetyl-CoA + H+ + Nicotinamide adenine dinucleotide - reduced ⇌ Nicotinamide adenine dinucleotide + S 3 Hydroxybutyryl CoA  (cytosol)
   Genes: METFAM1_RS0110505

9. 3 hydroxyacyl CoA dehydratase  3 hydroxybutanoyl CoA
   S 3 Hydroxybutyryl CoA ⇌ Crotonoyl-CoA + H2O  (cytosol)
   Genes: METFAM1_RS0102330

10. 3-ketoacyl-CoA thiolase, EC 2.3.1.9
   3-Oxohexanoyl-CoA + Coenzyme A → Acetyl-CoA + Butanoyl-CoA  (cytosol)
   Genes: METFAM1_RS0110525 or METFAM1_RS0103220

11. Hydroxymethylglutaryl CoA synthase (ir), EC 2.3.3.10
   Acetoacetyl-CoA + Acetyl-CoA + H2O → Coenzyme A + H+ + Hydroxymethylglutaryl CoA  (cytosol)

12. 3-ketoacyl-CoA thiolase, EC 2.3.1.9
   3-Oxooctanoyl-CoA + Coenzyme A → Acetyl-CoA + Hexanoyl-CoA (n-C6:0CoA)  (cytosol)
   Genes: METFAM1_RS0110525

13. 3-ketoacyl-CoA thiolase, EC 2.3.1.9
   3-Oxodecanoyl-CoA + Coenzyme A → Acetyl-CoA + Octanoyl-CoA (n-C8:0CoA)  (cytosol)
   Genes: METFAM1_RS0110525

14. 3-ketoacyl-CoA thiolase, EC 2.3.1.9
   3-Oxododecanoyl-CoA + Coenzyme A → Acetyl-CoA + Decanoyl-CoA (n-C10:0CoA)  (cytosol)
   Genes: METFAM1_RS0110525

15. 3-ketoacyl-CoA thiolase, EC 2.3.1.9
   3-Oxotetradecanoyl-CoA + Coenzyme A → Acetyl-CoA + Dodecanoyl-CoA (n-C12:0CoA)  (cytosol)
   Genes: METFAM1_RS0110525

16. 3-ketoacyl-CoA thiolase, EC 2.3.1.9
   3-Oxohexadecanoyl-CoA + Coenzyme A → Acetyl-CoA + Tetradecanoyl-CoA (n-C14:0CoA)  (cytosol)
   Genes: METFAM1_RS0110525

17. OP4ENH3, EC 4.2.1.80
   H2O + 2-Oxopent-4-enoate → 4-Hydroxy-2-oxopentanoate  (cytosol)
   Genes: dmpE

18. HOPNTAL3, EC 4.1.3.39
   4-Hydroxy-2-oxopentanoate → Acetaldehyde + Pyruvate  (cytosol)
   Genes: dmpG

19. Acetaldehyde:ferredoxin oxidoreductase
   Acetaldehyde + H2O + Ferredoxin (oxidized form 4:2) → Acetate + 3 H+ + Ferredoxin (reduced form 4:2)  (cytosol)
   Genes: METFAM1_RS0105805

20. Phosphoglycerate mutase, EC 5.4.2.12
   3-Phospho-D-glycerate ⇌ D-Glycerate 2-phosphate  (cytosol)
   Genes: METFAM1_RS0111340